Pathway: Purine metabolism - Butyricicoccus porcorum
KEGG pathway bpoc00230
Organism: Butyricicoccus porcorum (Prokaryotes > Bacteria > Clostridia > Butyricicoccus)
Genes are placed on KEGG's reference pathway by orthology. The organism may not use every step.
Class: Metabolism > Nucleotide metabolism

[Guanine ribonucleotide biosynthesis, IMP => GDP,GTP (module M00050, partly present)]
1) IMP => Xanthosine 5'-phosphate. IMP + NAD+ + H2O <=> Xanthosine 5'-phosphate + NADH + H+ (R01130, EC 1.1.1.205). Catalysed by IMP dehydrogenase: ACLM7Z_06100.
2) Xanthosine 5'-phosphate => GMP. ATP + Xanthosine 5'-phosphate + Ammonia <=> AMP + Diphosphate + GMP (R01230, EC 6.3.5.2). Catalysed by GMP synthase (glutamine-hydrolysing): guaA (ACLM7Z_10920). Alternatively: ATP + Xanthosine 5'-phosphate + L-Glutamine + H2O <=> AMP + Diphosphate + GMP + L-Glutamate (R01231, EC 6.3.5.2). Catalysed by GMP synthase (glutamine-hydrolysing): guaA.
3) GMP <=> GDP. Reaction R00332. No gene is listed for this step.
4) GDP <=> GTP. Reaction R00330. No gene is listed for this step.

[Further reactions]
- 5-Phospho-alpha-D-ribose 1-diphosphate + L-Glutamine => 5-Phosphoribosylamine. 5-Phosphoribosylamine + Diphosphate + L-Glutamate <=> L-Glutamine + 5-Phospho-alpha-D-ribose 1-diphosphate + H2O (R01072, EC 2.4.2.14). Catalysed by amidophosphoribosyltransferase: ACLM7Z_09645.
- 5-Phosphoribosylamine => 5'-Phosphoribosylglycinamide. ATP + 5-Phosphoribosylamine + Glycine <=> ADP + Orthophosphate + 5'-Phosphoribosylglycinamide (R04144, EC 6.3.4.13). Catalysed by phosphoribosylamine---glycine ligase: purD (ACLM7Z_00560).
- 1-(5-Phospho-D-ribosyl)-5-amino-4-imidazolecarboxylate <=> 1-(5'-Phosphoribosyl)-5-amino-4-(N-succinocarboxamide)-imidazole. ATP + 1-(5-Phospho-D-ribosyl)-5-amino-4-imidazolecarboxylate + L-Aspartate <=> ADP + Orthophosphate + 1-(5'-Phosphoribosyl)-5-amino-4-(N-succinocarboxamide)-imidazole (R04591, EC 6.3.2.6). Catalysed by phosphoribosylaminoimidazole-succinocarboxamide synthase: ACLM7Z_09445.
- 1-(5'-Phosphoribosyl)-5-amino-4-imidazolecarboxamide => 1-(5'-Phosphoribosyl)-5-formamido-4-imidazolecarboxamide. 10-Formyltetrahydrofolate + 1-(5'-Phosphoribosyl)-5-amino-4-imidazolecarboxamide <=> Tetrahydrofolate + 1-(5'-Phosphoribosyl)-5-formamido-4-imidazolecarboxamide (R04560, EC 2.1.2.3). Catalysed by phosphoribosylaminoimidazolecarboxamide formyltransferase / IMP cyclohydrolase: ACLM7Z_00565.
- 1-(5'-Phosphoribosyl)-5-formamido-4-imidazolecarboxamide <=> IMP. IMP + H2O <=> 1-(5'-Phosphoribosyl)-5-formamido-4-imidazolecarboxamide (R01127, EC 3.5.4.10). Catalysed by phosphoribosylaminoimidazolecarboxamide formyltransferase / IMP cyclohydrolase: ACLM7Z_00565.
- Hypoxanthine => Xanthine. Hypoxanthine + NAD+ + H2O <=> Xanthine + NADH + H+ (R01768, EC 1.17.1.4). Catalysed by xanthine dehydrogenase iron-sulfur-binding subunit: xdhC (ACLM7Z_09395).
- Xanthine => Urate. Xanthine + NAD+ + H2O <=> Urate + NADH + H+ (R02103, EC 1.17.1.4). Catalysed by xanthine dehydrogenase iron-sulfur-binding subunit: xdhC.
- IMP => N6-(1,2-Dicarboxyethyl)-AMP. GTP + IMP + L-Aspartate <=> GDP + Orthophosphate + N6-(1,2-Dicarboxyethyl)-AMP (R01135, EC 6.3.4.4). Catalysed by adenylosuccinate synthase: ACLM7Z_03250.
- D-Ribose 5-phosphate => 5-Phospho-alpha-D-ribose 1-diphosphate. ATP + D-Ribose 5-phosphate <=> AMP + 5-Phospho-alpha-D-ribose 1-diphosphate (R01049, EC 2.7.6.1). Catalysed by ribose-phosphate pyrophosphokinase: ACLM7Z_02460.
- Urea => HCO3- + Ammonia. Urea + 2 H2O <=> HCO3- + 2 Ammonia (R13420, EC 3.5.1.5). Catalysed by urease subunit alpha: ureC (ACLM7Z_09845); urease subunit gamma: ureA (ACLM7Z_09835).
- Sulfate => Adenylyl sulfate. ATP + Sulfate <=> Diphosphate + Adenylyl sulfate (R00529, EC 2.7.7.4). Catalysed by sulfate adenylyltransferase subunit 1: ACLM7Z_13395; sulfate adenylyltransferase subunit 2: cysD (ACLM7Z_13400).

[Modules complete in this genome]
- PRPP biosynthesis, ribose-5P => PRPP (M00005)
